Organism: Oryza sativa Kitaake
Source: MapMan bin assignment (PLAZA 5.0)

Genes assigned to this bin (1):
- OsKitaake05g033200

MapMan bin: RNA processing > organelle machinery > pre-mRNA splicing > mitochondrial RNA splicing > splicing factor (CFM9)
Identifier: 16.11.4.2.7
Parent bin: RNA processing > organelle machinery > pre-mRNA splicing > mitochondrial RNA splicing
